AGORA2 Lactococcus garvieae TB25: Nucleotide salvage pathway
Organism: Lactococcus garvieae TB25
4 reactions and 6 genes.
Reactions are grouped by the subsystem they have in other AGORA2 strains.

reaction | equation | compartment | EC | gene rule | PMID
Adenine Phosphoribosyltransferase | Adenine + 5-Phospho-alpha-D-ribose 1-diphosphate -> AMP + Diphosphate | cytoplasm | 2.4.2.7, 2.4.2.8 | KS7_RS0108405 or I6G86_RS10080 | -
Guanine Phosphoribosyltransferase | Guanine + 5-Phospho-alpha-D-ribose 1-diphosphate -> GMP + Diphosphate | cytoplasm | 2.4.2.22, 2.4.2.7, 2.4.2.8 | KS7_RS0108060 | -
Hypoxanthine Phosphoribosyltransferase (Hypoxanthine) | Hypoxanthine + 5-Phospho-alpha-D-ribose 1-diphosphate -> IMP + Diphosphate | cytoplasm | 2.4.2.8 | KS7_RS0108060 | -
uracil phosphoribosyltransferase | 5-Phospho-alpha-D-ribose 1-diphosphate + uracil -> Diphosphate + UMP | cytoplasm | 2.4.2.9 | (KS7_RS0103180 or upp or KS7_RS0101720) and KS7_RS0103180 | -

Genes: KS7_RS0108405, I6G86_RS10080, KS7_RS0108060, KS7_RS0103180, upp, KS7_RS0101720